Amino sugar and nucleotide sugar metabolism in Pseudomonas faucium
Subsystem of 2740518.4 (emmamglass/ProbioticsAndWomensHealth), a genome-scale metabolic model of Pseudomonas faucium. It holds 15 reactions and 23 genes.
The model file names no subsystems; reactions are grouped by the subsystem or pathway that their identifiers have in BiGG, VMH, KEGG or MetaCyc, so a group may be only a fragment of its pathway.
The model names genes by KEGG entries, such as srm:SRM_00449. These are probably homologs, not this organism's own genes.

reaction | equation | compartment | EC | gene rule | PMID
rxn15005_c: chitobiose N-acetylglucosaminohydrolase | Chitobiose + H2O <-> 2 N-Acetyl-beta-D-glucosamine | cytosol | 3.2.1.52 | srm:SRM_00449 or ppw:PputW619_1662 or aak:AA2016_0161 or aaxa:NCTC10138_00181 or abra:BN85314460 | -
rxn03064_c: Phosphoenolpyruvate:N-Acetyl-D-Mannosamine-6-Phosphate C-(1-Carboxyvinyl)Transferase (Phosphate-Hydrolysing, 2-Carboxy-2-Oxoethyl-Forming) | N-Acetylmannosamine 6-phosphate + H2O + Phosphoenolpyruvate -> N-Acetylneuraminate 9-phosphate + Phosphate | cytosol | 2.5.1.56, 2.5.1.57 | rpe:RPE_4236 | -
rxn02432_c: CDP-4-dehydro-3,6-dideoxy-D-glucose:NAD+ 3-oxydoreductase | CDP-4-dehydro-3,6-dideoxy-D-glucose + H2O + NAD <-> CDP-4-dehydro-6-deoxy-D-glucose + NADH + H+ | cytosol | 1.17.1.1 | ppf:Pput_1481 or bgd:bgla_1g26380 or ppw:PputW619_5035 or psa:PST_1149 | -
rxn02433_c: CDP-4-dehydro-3,6-dideoxy-D-glucose:NADP+ 3-oxydoreductase | H2O + NADP + CDP-4-dehydro-3,6-dideoxy-D-glucose <-> NADPH + H+ + CDP-4-dehydro-6-deoxy-D-glucose | cytosol | 1.17.1.1 | ppf:Pput_1481 or bgd:bgla_1g26380 or ppw:PputW619_5035 or psa:PST_1149 | -
rxn32450_c: Phosphoglucosamine Mutase | D-Glucosamine phosphate <-> D-Glucosamine1-phosphate | cytosol | 5.4.2.10 | ppb:PPUBIRD1_4418 | -
rxn30020_c: Glucosamine-1-Phosphate N-Acetyltransferase | D-Glucosamine1-phosphate + Acetyl-CoA -> CoA + H+ + N-Acetyl-D-glucosamine1-phosphate | cytosol | 2.3.1.157 | ppg:PputGB1_5429 | -
rxn30068_c: Udp-N-Acetylglucosamine Diphosphorylase | N-Acetyl-D-glucosamine1-phosphate + UTP <-> PPi + UDP-N-acetylglucosamine | cytosol | 2.7.7.23 | ppg:PputGB1_5429 | -
rxn00461_c: Phosphoenolpyruvate:Udp-N-Acetyl-D-Glucosamine 1-Carboxyvinyl-Transferase | UDP-N-acetylglucosamine + Phosphoenolpyruvate -> UDP-N-acetylglucosamine enolpyruvate + Phosphate | cytosol | 2.5.1.7 | psec:CCOS191_4323 or mpli:E1742_16830 | -
rxn02285_c: UDP-N-acetylmuramate:NADP+ oxidoreductase | NADP + UDP-MurNAc <-> NADPH + H+ + UDP-N-acetylglucosamine enolpyruvate | cytosol | 1.1.1.158, 1.3.1.98 | ppud:DW66_1823 | -
rxn02284_c: UDP-N-acetylmuramate:NADP+ oxidoreductase | UDP-MurNAc + NAD <-> NADH + H+ + UDP-N-acetylglucosamine enolpyruvate | cytosol | 1.1.1.158, 1.3.1.98 | ppud:DW66_1823 | -
rxn16543_c: Udp-N-Acetylglucosamine Hydro-Lyase (Inverting; Udp-2-Acetamido-2,6-Dideoxy-Beta-L-Arabino-Hexos-4-Ulose-Forming) | UDP-N-acetylglucosamine -> UDP-2-acetamido-2,6-dideoxy-beta-L-arabino-4-hexulose + H2O | cytosol | 4.2.1.115 | psos:POS17_4983 or halp:DOS48_05285 or chiz:HQ393_01430 | -
rxn00295_c: UDP-N-acetyl-D-glucosamine 4-epimerase | UDP-N-acetylglucosamine <-> UDP-N-acetyl-D-galactosamine | cytosol | 5.1.3.2, 5.1.3.7 | psv:PVLB_06570 | -
rxn04703_c: rxn04703 | H2O + 2 NAD + UDP-N-acetyl-D-galactosamine <-> UDP-N-acetyl-D-galactosaminuronic acid + 2 NADH + 3 H+ | cytosol | 1.1.1.- | psv:PVLB_06565 | -
rxn00297_c: UDP-N-acetyl-D-glucosamine 2-epimerase | UDP-N-acetylglucosamine <-> UDP-N-acetyl-D-mannosamine | cytosol | 5.1.3.14 | psv:PVLB_11985 or chiz:HQ393_01435 | -
rxn01750_c: CDPglucose 4,6-hydro-lyase | CDP-glucose -> CDP-4-dehydro-6-deoxy-D-glucose + H2O | cytosol | 4.2.1.45 | psec:CCOS191_1481 | -